L-kynurenine degradation in Rhodobacter aestuarii

Class: Amino-acid degradation. Proteins placed by automatic annotation (unreviewed entries).

Sub-pathway: L-alanine and anthranilate from L-kynurenine
Step 1 of 1: kynureninase (EC 3.7.1.3). Genes: kynU (SAMN05421580_107119, A0A1N7N9L5)
  3-hydroxy-L-kynurenine + H2O = 3-hydroxyanthranilate + L-alanine + H(+) [RHEA:25143]
  L-kynurenine + H2O = anthranilate + L-alanine + H(+) [RHEA:16813]
